Pathway: Valine, leucine and isoleucine biosynthesis - Eutrema salsugineum (saltwater cress)
KEGG pathway eus00290
Organism: Eutrema salsugineum (saltwater cress) (Eukaryotes > Plants > Eudicots > Mustard family)
Genes are placed on KEGG's reference pathway by orthology. The organism may not use every step.
Class: Metabolism > Amino acid metabolism

Valine/isoleucine biosynthesis, pyruvate => valine / 2-oxobutanoate => isoleucine (module M00019, complete in this genome):
1) Pyruvate => (S)-2-Acetolactate. (S)-2-Acetolactate + CO2 <=> 2 Pyruvate (R00226, EC 2.2.1.6). Catalysed by acetolactate synthase I/II/III large subunit: EUTSA_v10010177mg, EUTSA_v10011030mg; acetolactate synthase I/III small subunit: EUTSA_v10016107mg, EUTSA_v10016569mg.
2) (S)-2-Acetolactate <=> 3-Hydroxy-3-methyl-2-oxobutanoic acid (R05071, EC 1.1.1.86). Catalysed by ketol-acid reductoisomerase: EUTSA_v10005853mg.
3) 3-Hydroxy-3-methyl-2-oxobutanoic acid <=> (R)-2,3-Dihydroxy-3-methylbutanoate. (R)-2,3-Dihydroxy-3-methylbutanoate + NADP+ <=> 3-Hydroxy-3-methyl-2-oxobutanoic acid + NADPH + H+ (R04440, EC 1.1.1.86). Catalysed by ketol-acid reductoisomerase: EUTSA_v10005853mg.
- Alternative to steps 2-3: (S)-2-Acetolactate => (R)-2,3-Dihydroxy-3-methylbutanoate. (R)-2,3-Dihydroxy-3-methylbutanoate + NADP+ <=> (S)-2-Acetolactate + NADPH + H+ (R04439, EC 1.1.1.86). Catalysed by ketol-acid reductoisomerase: EUTSA_v10005853mg.
4) (R)-2,3-Dihydroxy-3-methylbutanoate => 3-Methyl-2-oxobutanoic acid. (R)-2,3-Dihydroxy-3-methylbutanoate <=> 3-Methyl-2-oxobutanoic acid + H2O (R04441, EC 4.2.1.9). Catalysed by dihydroxy-acid dehydratase: EUTSA_v10002451mg.
5) 3-Methyl-2-oxobutanoic acid => L-Valine. L-Valine + 2-Oxoglutarate <=> 3-Methyl-2-oxobutanoic acid + L-Glutamate (R01214, EC 2.6.1.42). Catalysed by branched-chain amino acid aminotransferase: EUTSA_v10007897mg, EUTSA_v10007903mg, EUTSA_v10010409mg, EUTSA_v10011586mg, EUTSA_v10011608mg.
6) New starting compound: 2-Oxobutanoate => (S)-2-Aceto-2-hydroxybutanoate. Pyruvate + 2-Oxobutanoate <=> (S)-2-Aceto-2-hydroxybutanoate + CO2 (R08648, EC 2.2.1.6). Catalysed by acetolactate synthase I/II/III large subunit: EUTSA_v10010177mg, EUTSA_v10011030mg; acetolactate synthase I/III small subunit: EUTSA_v10016107mg, EUTSA_v10016569mg.
7) (S)-2-Aceto-2-hydroxybutanoate <=> (R)-3-Hydroxy-3-methyl-2-oxopentanoate (R05069, EC 1.1.1.86). Catalysed by ketol-acid reductoisomerase: EUTSA_v10005853mg.
8) (R)-3-Hydroxy-3-methyl-2-oxopentanoate <=> (R)-2,3-Dihydroxy-3-methylpentanoate. (R)-2,3-Dihydroxy-3-methylpentanoate + NADP+ <=> (R)-3-Hydroxy-3-methyl-2-oxopentanoate + NADPH + H+ (R05068, EC 1.1.1.86). Catalysed by ketol-acid reductoisomerase: EUTSA_v10005853mg.
9) (R)-2,3-Dihydroxy-3-methylpentanoate => (S)-3-Methyl-2-oxopentanoic acid. (R)-2,3-Dihydroxy-3-methylpentanoate <=> (S)-3-Methyl-2-oxopentanoic acid + H2O (R05070, EC 4.2.1.9). Catalysed by dihydroxy-acid dehydratase: EUTSA_v10002451mg.
10) (S)-3-Methyl-2-oxopentanoic acid => L-Isoleucine. L-Isoleucine + 2-Oxoglutarate <=> (S)-3-Methyl-2-oxopentanoic acid + L-Glutamate (R02199, EC 2.6.1.42). Catalysed by branched-chain amino acid aminotransferase: EUTSA_v10007897mg, EUTSA_v10007903mg, EUTSA_v10010409mg, EUTSA_v10011586mg, EUTSA_v10011608mg.

Leucine biosynthesis, 2-oxoisovalerate => 2-oxoisocaproate (module M00432, complete in this genome):
1) 3-Methyl-2-oxobutanoic acid + Acetyl-CoA => alpha-Isopropylmalate. alpha-Isopropylmalate + CoA <=> Acetyl-CoA + 3-Methyl-2-oxobutanoic acid + H2O (R01213, EC 2.3.3.13). Catalysed by 2-isopropylmalate synthase: EUTSA_v10007073mg, EUTSA_v10018267mg.
2) alpha-Isopropylmalate <=> (2R,3S)-3-Isopropylmalate. alpha-Isopropylmalate <=> 2-Isopropylmaleate + H2O (R03968, EC 4.2.1.33). Catalysed by 3-isopropylmalate/(R)-2-methylmalate dehydratase large subunit: EUTSA_v10024960mg; 3-isopropylmalate/(R)-2-methylmalate dehydratase small subunit: EUTSA_v10017142mg; 3-isopropylmalate/methylthioalkylmalate dehydratase small subunit: EUTSA_v10017125mg. Then: (2R,3S)-3-Isopropylmalate <=> 2-Isopropylmaleate + H2O (R04001, EC 4.2.1.33). Catalysed by 3-isopropylmalate/(R)-2-methylmalate dehydratase large subunit: EUTSA_v10024960mg; 3-isopropylmalate/(R)-2-methylmalate dehydratase small subunit: EUTSA_v10017142mg; 3-isopropylmalate/methylthioalkylmalate dehydratase small subunit: EUTSA_v10017125mg.
3) (2R,3S)-3-Isopropylmalate => 4-Methyl-2-oxopentanoate. (2R,3S)-3-Isopropylmalate + NAD+ <=> (2S)-2-Isopropyl-3-oxosuccinate + NADH + H+ (R04426, EC 1.1.1.85). Catalysed by 3-isopropylmalate dehydrogenase: EUTSA_v10018649mg; 3-isopropylmalate/methylthioalkylmalate dehydrogenase: EUTSA_v10013695mg. Then: 4-Methyl-2-oxopentanoate + CO2 <=> (2S)-2-Isopropyl-3-oxosuccinate (R01652). Non-enzymatic.

Isoleucine biosynthesis, pyruvate => 2-oxobutanoate (module M00535, partly present):
1) Pyruvate => (R)-2-Methylmalate. Reaction R07399. No gene is listed for this step.
2) (R)-2-Methylmalate => 2-Methylmaleate. (R)-2-Methylmalate <=> 2-Methylmaleate + H2O (R03896, EC 4.2.1.35). Catalysed by 3-isopropylmalate/(R)-2-methylmalate dehydratase large subunit: EUTSA_v10024960mg; 3-isopropylmalate/(R)-2-methylmalate dehydratase small subunit: EUTSA_v10017142mg.
3) 2-Methylmaleate => D-erythro-3-Methylmalate. 2-Methylmaleate + H2O <=> D-erythro-3-Methylmalate (R03898, EC 4.2.1.35). Catalysed by 3-isopropylmalate/(R)-2-methylmalate dehydratase large subunit: EUTSA_v10024960mg; 3-isopropylmalate/(R)-2-methylmalate dehydratase small subunit: EUTSA_v10017142mg.
4) D-erythro-3-Methylmalate => 2-Oxobutanoate. 2-Oxobutanoate + CO2 + NADH + H+ <=> D-erythro-3-Methylmalate + NAD+ (R00994, EC 1.1.1.85). Catalysed by 3-isopropylmalate dehydrogenase: EUTSA_v10018649mg.

Further reactions:
- L-Threonine => 2-Oxobutanoate. L-Threonine <=> 2-Oxobutanoate + Ammonia (R00996, EC 4.3.1.19). Catalysed by threonine dehydratase: EUTSA_v10020316mg.
- L-Leucine <=> 4-Methyl-2-oxopentanoate. L-Leucine + 2-Oxoglutarate <=> 4-Methyl-2-oxopentanoate + L-Glutamate (R01090, EC 2.6.1.42). Catalysed by branched-chain amino acid aminotransferase: EUTSA_v10007897mg, EUTSA_v10007903mg, EUTSA_v10010409mg, EUTSA_v10011586mg, EUTSA_v10011608mg.

Compounds on the reference map, across all species:
Pyruvate; Acetyl-CoA; 2-Oxobutanoate; L-Leucine; 3-Methyl-2-oxobutanoic acid; L-Valine; L-Threonine; 4-Methyl-2-oxopentanoate; L-Isoleucine; (S)-3-Methyl-2-oxopentanoic acid; 2-Methylmaleate; alpha-Isopropylmalate; (R)-2-Methylmalate; 2-Isopropylmaleate; 3-Hydroxy-3-methyl-2-oxobutanoic acid; (2S)-2-Isopropyl-3-oxosuccinate; (R)-2,3-Dihydroxy-3-methylbutanoate; (2R,3S)-3-Isopropylmalate; (S)-2-Aceto-2-hydroxybutanoate; (R)-2,3-Dihydroxy-3-methylpentanoate; (S)-2-Acetolactate; D-erythro-3-Methylmalate; (R)-3-Hydroxy-3-methyl-2-oxopentanoate

Modules complete in this genome:
- Valine/isoleucine biosynthesis, pyruvate => valine / 2-oxobutanoate => isoleucine (M00019)
- Isoleucine biosynthesis, threonine => 2-oxobutanoate => isoleucine (M00570)
- Leucine biosynthesis, 2-oxoisovalerate => 2-oxoisocaproate (M00432)

Related pathways:
- Glycine, serine and threonine metabolism; Valine, leucine and isoleucine degradation; Pyruvate metabolism
